Coenzyme F420 biosynthesis in Pyrococcus furiosus DSM 3638

Class: Cofactor biosynthesis. Proteins placed by automatic annotation (unreviewed entries).

Other members. Genes: PF0108 (Q8U4H9)
